NAD(+) biosynthesis in Allobrachymonas denitrificans DSM 15123

Class: Cofactor biosynthesis. Proteins placed by automatic annotation (unreviewed entries).

Sub-pathway: iminoaspartate from L-aspartate (oxidase route)
Step 1 of 1: L-aspartate oxidase (EC 1.4.3.16). Genes: SAMN02745977_00962 (A0A1H8F9A0)
  L-aspartate + O2 = iminosuccinate + H2O2 [RHEA:25876]

Sub-pathway: nicotinate D-ribonucleotide from nicotinate
Step 1 of 1: nicotinate phosphoribosyltransferase (EC 6.3.4.21). Genes: pncB (SAMN02745977_02335, A0A1H8KF31)
  5-phospho-alpha-D-ribose 1-diphosphate + nicotinate + ATP + H2O = nicotinate beta-D-ribonucleotide + ADP + phosphate + diphosphate [RHEA:36163]

Sub-pathway: deamido-NAD(+) from nicotinate D-ribonucleotide
Step 1 of 1: nicotinate-nucleotide adenylyltransferase (EC 2.7.7.18). Genes: nadD (SAMN02745977_00521, A0A1H8E142)
  nicotinate beta-D-ribonucleotide + ATP + H(+) = deamido-NAD(+) + diphosphate [RHEA:22860]

Sub-pathway: NAD(+) from deamido-NAD(+) (L-Gln route)
Step 1 of 1: NAD(+) synthase (glutamine-hydrolyzing) (EC 6.3.5.1). Genes: nadE (SAMN02745977_01568, A0A1H8HRJ6)
  deamido-NAD(+) + L-glutamine + ATP + H2O = L-glutamate + AMP + diphosphate + NAD(+) + H(+) [RHEA:24384]

Sub-pathway: quinolinate from iminoaspartate
Step 1 of 1: quinolinate synthase (EC 2.5.1.72). Genes: SAMN02745977_00958 (A0A1H8F8H9)
  iminosuccinate + dihydroxyacetone phosphate = quinolinate + phosphate + 2 H2O + H(+) [RHEA:25888]

Not placed at a step:
Other members. Genes: SAMN02745977_00959 (A0A1H8F8L7)
